A KEGG organism pathway
Organism: Ursus americanus (American black bear) (Eukaryotes > Animals > Mammals > Carnivora)
Derived from the reference map by orthology, which does not show that the pathway is active here.

## Interactions and regulation (reference wiring, genes placed by orthology)
  Key: -> activation, -| inhibition, => induced expression, =| repressed expression, --- binding, -+- dissociation, ..> indirect effect, -/- lost interaction, ... state change.
  Acetylcholine -> CHRM1 group (CHRM1, CHRM2, CHRM3, CHRM4, CHRM5)
  L-Adrenaline/L-Noradrenaline -> ADRA1A group (ADRA1A, ADRA1B, ADRA1D, ADRA2A, ADRA2B, ADRA2C, ADRB1, ADRB2, ADRB3)
  Dopamine -> DRD1 group (DRD1, DRD2, DRD3, DRD4, DRD5)
  GHRL -> GHSR
  KISS1 -> KISS1R
  POMC -> MC2R/MC3R/MC4R
  PRSS2 group (PRSS2, F2, PLG, GZMA, 123789548 [PRSS1_2_3], 123789549 [PRSS1_2_3], 123795667 [CTSG]) -> F2R group (F2R, F2RL1, F2RL2, F2RL3)
  UTS2/UTS2B -> UTS2R
  AVP -> AVPR1A group (AVPR1A, AVPR1B, AVPR2, 123786822 [AVPR1B])
  Anandamide/2-Arachidonoylglycerol -> CNR1/CNR2
  2-Acetyl-1-alkyl-sn-glycero-3-phosphocholine -> PTAFR
  ADM group (ADM, IAPP, 123791638 [CALC], 123791639 [CALC]) -> CALCR/CALCRL
  CRH group (CRH, UCN, UCN2, UCN3) -> CRHR1/CRHR2
  Calcitonin -> CALCR/CALCRL
  SLURP1 group (SLURP1, SLURP2, LYPD6, LYPD6B, LYNX1) -> CHRNA1 group (CHRNA1, CHRNA2, CHRNA3, CHRNA4, CHRNA5, CHRNA6, CHRNA9, CHRNA10, CHRNB1, CHRNB2, CHRNB3, CHRNB4, CHRND, CHRNE, CHRNG, LOC123790761)
  N-Acetylaspartylglutamate -> GRIN1 group (GRIN1, GRIN2A, GRIN2B, GRIN2C, GRIN2D, GRIN3A, GRIN3B)
  4-Aminobutanoate -> GABRA3 group (GABRA3, GABRA6, GABRA1, GABRA5, GABRA2, GABRA4, GABRB2, GABRB3, GABRD, GABRE, GABRG2, GABRG3, GABRG1, GABRP, GABRR3, GABRR2, GABRR1, GABRQ)
  Acetylcholine -> CHRNA1 group
  Serotonin -> HTR1E group (HTR1E, HTR1D, HTR1F, HTR1A, HTR1B, HTR2B, HTR2A, HTR2C, HTR4, HTR5A, HTR6, HTR7, 123796569 [HTR5])
  Histamine -> HRH1 group (HRH1, HRH2, HRH3, HRH4)
  MLN -> MLNR
  NMU/NMS -> NMUR1/NMUR2
  NPFF/NPVF -> NPFFR1/NPFFR2
  PRLH -> PRLHR
  PMCH -> MCHR1/MCHR2
  GNRH1/123799117 [GNRH] -> GNRHR/LOC123778685
  TRH -> TRHR/LOC123797081
  GIP -> GIPR
  GCG -> GCGR
  GCG -> GLP1R/GLP2R
  ATP/UTP/ADP -> P2RX2 group (P2RX2, P2RX3, P2RX4, P2RX5, P2RX7, P2RX6)
  L-Glutamate -> GRIA1 group (GRIA1, GRIA2, GRIA3, GRIA4, GRIK1, GRIK2, GRIK3, GRIK4, GRIK5, GRID1, GRID2, GRIN1, GRIN2A, GRIN2B, GRIN2C, GRIN2D, GRIN3A, GRIN3B)
  L-Aspartate -> GRIA1 group
  L-Cysteate -> GRIA1 group
  L-Homocysteic acid -> GRIA1 group
  APELA -> APLNR
  AGT -> AGTR1/AGTR2
  APLN -> APLNR
  NPY/PYY/PPY -> NPY1R group (NPY1R, NPY2R, NPY4R2, NPY5R, GPR83)
  NPB -> NPBWR1/NPBWR2
  NPS -> NPSR1
  CGA/123799532 [FSHB] -> FSHR
  LHB/CGA -> LHCGR
  TSHB/CGA -> TSHR
  GPHB5 -> TSHR
  Melatonin -> MTNR1A/GPR50
  1-Acyl-sn-glycerol 3-phosphate -> LPAR4 group (LPAR4, LPAR1, LPAR2, LPAR3)
  GHRH -> GHRHR
  PTH/PTH2 -> PTH1R/PTH2R
  ADCYAP1 -> ADCYAP1R1
  Glycine -> GLRA1 group (GLRA1, GLRA2, GLRA3, GLRB)
  beta-Alanine -> GLRA1 group
  Taurine -> GLRA1 group
  N-Arachidonyldopamine -> TRPV1
  NMB/GRP -> NMBR/GRPR/BRS3
  KNG1 -> BDKRB1/BDKRB2
  C3 -> C3AR1
  Bombesin -> NMBR/GRPR/BRS3
  NTS -> NTSR1/NTSR2
  POMC/PENK/PDYN -> OPRD1 group (OPRD1, OPRK1, OPRM1, OPRL1)
  Morphine -> OPRD1 group
  Endomorphin-1/Endomorphin-2 -> OPRD1 group
  Prostaglandin D2 -> PTGDR
  Prostaglandin E2 -> PTGER1 group (PTGER1, PTGER2, PTGER3, PTGER4)
  Sphingosine 1-phosphate/Sphinganine 1-phosphate -> S1PR1 group (S1PR1, S1PR3, S1PR2, S1PR4, S1PR5)
  Leukotriene B4 -> LTB4R/LTB4R2
  SCT -> SCTR
  VIP -> VIPR1/VIPR2
  N-Oleoyldopamine -> TRPV1
  Anandamide -> TRPV1
  Porphyrin -> TSPO/TSPO2
  Palmitoylethanolamide -> TRPV1
  C5 -> C5AR1
  CCK -> CCKAR/CCKBR
  Lipoxin A4 -> FPR2
  OXT -> OXTR
  SST/123779089 [CORT] -> SSTR1 group (SSTR1, SSTR2, SSTR3, SSTR4, SSTR5)
  HCRT -> HCRTR1/HCRTR2
  Prostaglandin F2alpha -> PTGFR
  Prostaglandin I2 -> PTGIR
  Thromboxane A2 -> TBXA2R
  AGT -> MAS1
  RLN1 group (RLN1, RLN3, INSL3, INSL5) -> RXFP1/RXFP2/RXFP3
  L-Glutamate/L-Aspartate/L-Cysteate -> GRM1 group (GRM1, GRM2, GRM3, GRM4, GRM5, GRM6, GRM7, GRM8)
  GH1 -> GHR
  Cortisol -> NR3C1
  Triiodothyronine/Thyroxine -> THRA/THRB
  EDN1/EDN2/EDN3 -> EDNRA/EDNRB
  GAL -> GALR1/GALR2/GALR3
  SPX -> GALR1/GALR2/GALR3
  TAC1/TAC4 -> TACR1
  TAC1 -> TACR2
  TAC3 -> TACR3
  Adenosine -> ADORA1 group (ADORA1, ADORA2A, ADORA2B, ADORA3)
  ATP/UTP/ADP -> P2RY2 group (P2RY2, P2RY1, P2RY4, P2RY6, LPAR6, P2RY10, LPAR4, P2RY14, P2RY8, P2RY13, 123796631 [P2RY10])
  Leukotriene C4/Leukotriene D4/Leukotriene E4 -> CYSLTR1/CYSLTR2
  4-Aminobutanoate -> GABBR2/GABBR1/GPR156
  LEP -> LEPR
  PRL -> PRLR
  Progesterone -> PGRMC1/PGRMC2
  Progesterone -> PAQR9
  Progesterone -> PGRMC1/PGRMC2

## Genes
  PRSS2 (123788849): trypsin-2 [K01312; EC 3.4.21.4]
  123789548: cationic trypsin [K01312; EC 3.4.21.4]
  123789549: cationic trypsin-like [K01312; EC 3.4.21.4]
  F2 (123785006): prothrombin [K01313; EC 3.4.21.5]
  PLG (123797541): plasminogen [K01315; EC 3.4.21.7]
  123795667: cathepsin G-like isoform X1 [K01319; EC 3.4.21.20]
  GZMA (123790188): granzyme A isoform X1 [K01352; EC 3.4.21.78]
  KNG1 (123801268): kininogen-1 isoform X1 [K03898]
  F2R (123791553): proteinase-activated receptor 1 [K03914]
  BDKRB1 (123803924): B1 bradykinin receptor [K03915]
  BDKRB2 (123803922): B2 bradykinin receptor [K03916]
  C3 (123779001): complement C3 [K03990]
  C5 (123788019): complement C5 [K03994]
  C3AR1 (123781671): C3a anaphylatoxin chemotactic receptor [K04009]
  C5AR1 (123776271): C5a anaphylatoxin chemotactic receptor 1 [K04010]
  CHRM1 (123789797): muscarinic acetylcholine receptor M1 [K04129]
  CHRM2 (123788910): muscarinic acetylcholine receptor M2 [K04130]
  CHRM3 (123795530): muscarinic acetylcholine receptor M3 [K04131]
  CHRM4 (123799574): muscarinic acetylcholine receptor M4 [K04132]
  CHRM5 (123776435): muscarinic acetylcholine receptor M5 [K04133]
  ADRA1A (123777441): alpha-1A adrenergic receptor isoform X1 [K04135]
  ADRA1B (123788549): alpha-1B adrenergic receptor [K04136]
  ADRA1D (123800552): LOW QUALITY PROTEIN: alpha-1D adrenergic receptor [K04137]
  ADRA2A (123795960): alpha-2A adrenergic receptor [K04138]
  ADRA2B (123799782): alpha-2B adrenergic receptor [K04139]
  ADRA2C (123775565): alpha-2C adrenergic receptor [K04140]
  ADRB1 (123795977): beta-1 adrenergic receptor [K04141]
  ADRB2 (123803645): beta-2 adrenergic receptor isoform X1 [K04142]
  ADRB3 (123780412): beta-3 adrenergic receptor [K04143]
  DRD1 (123796326): D(1A) dopamine receptor [K04144]
  DRD2 (123792366): D(2) dopamine receptor [K04145]
  DRD3 (123784294): D(3) dopamine receptor isoform X1 [K04146]
  DRD4 (123775549): D(4) dopamine receptor [K04147]
  HRH1 (123799216): histamine H1 receptor [K04149]
  HRH2 (123796120): histamine receptor H2 [K04150]
  HRH3 (123790940): histamine receptor H3 [K04151]
  HRH4 (123782084): histamine receptor H4 [K04152]
  HTR1E (123776170): 5-hydroxytryptamine receptor 1E [K04153]
  HTR1D (123782337): 5-hydroxytryptamine receptor 1D [K04153]
  HTR1F (123784336): 5-hydroxytryptamine receptor 1F [K04153]
  HTR1A (123790557): 5-hydroxytryptamine receptor 1A [K04153]
  HTR1B (123796499): 5-hydroxytryptamine receptor 1B [K04153]
  HTR2B (123790080): 5-hydroxytryptamine receptor 2B [K04157]
  HTR2A (123791836): 5-hydroxytryptamine receptor 2A [K04157]
  HTR2C (123797203): 5-hydroxytryptamine receptor 2C [K04157]
  HTR4 (123803672): 5-hydroxytryptamine receptor 4 [K04160]
  HTR5A (123789516): 5-hydroxytryptamine receptor 5 [K04161]
  123796569: 5-hydroxytryptamine receptor 5 [K04161]
  HTR6 (123782447): 5-hydroxytryptamine receptor 6 [K04162]
  HTR7 (123800387): 5-hydroxytryptamine receptor 7 [K04163]
  AGTR1 (123802390): type-1 angiotensin II receptor [K04166]
  AGTR2 (123780461): angiotensin II receptor type 2 [K04167]
  NMBR (123800438): neuromedin B receptor [K04168]
  GRPR (123796557): gastrin-releasing peptide receptor [K04169]
  BRS3 (123787611): bombesin receptor subtype-3 [K04170]
  FPR2 (123778035): formyl peptide receptor-like [K04173]
  APLNR (123785047): apelin receptor [K04174]
  CCKAR (123793449): cholecystokinin A receptor [K04194]
  CCKBR (123782750): cholecystokinin B receptor [K04195]
  EDNRA (123793233): endothelin-1 receptor [K04197]
  EDNRB (123801077): LOW QUALITY PROTEIN: endothelin receptor type B [K04198]
  MC2R (123803577): adrenocorticotropic hormone receptor [K04200]
  MC3R (123799397): melanocortin 3 receptor [K04201]
  MC4R (123787433): melanocortin 4 receptor [K04202]
  NPY1R (123793177): neuropeptide Y receptor type 1 [K04204]
  NPY2R (123793199): neuropeptide Y receptor type 2 [K04205]
  NPY4R2 (123783126): neuropeptide Y receptor type 4 [K04206]
  NPY5R (123793077): neuropeptide Y receptor type 5 [K04207]
  GPR83 (123787899): G protein-coupled receptor 83 [K04210]
  NTSR1 (123790549): neurotensin receptor 1 [K04211]
  NTSR2 (123778565): neurotensin receptor 2 [K04212]
  OPRD1 (123782260): delta-type opioid receptor [K04213]
  OPRK1 (123786806): kappa-type opioid receptor [K04214]
  OPRM1 (123797471): mu-type opioid receptor [K04215]
  OPRL1 (123790081): nociceptin receptor [K04216]
  SSTR1 (123793783): somatostatin receptor type 1 isoform X1 [K04217]
  SSTR2 (123803199): somatostatin receptor type 2 [K04218]
  SSTR3 (123780502): somatostatin receptor 3 [K04219]
  SSTR4 (123779061): somatostatin receptor 4 [K04220]
  SSTR5 (123783757): somatostatin receptor type 5 [K04221]
  TACR1 (123786097): tachykinin receptor 1 [K04222]
  TACR2 (123783096): tachykinin receptor 2 [K04223]
  TACR3 (123793133): tachykinin receptor 3 [K04224]
  AVPR1A (123787184): arginine vasopressin receptor 1A [K04226]
  AVPR1B (123785848): arginine vasopressin receptor 1B [K04227]
  123786822: vasopressin V1b receptor-like [K04227]
  AVPR2 (123786236): LOW QUALITY PROTEIN: vasopressin V2 receptor [K04228]
  OXTR (123799176): oxytocin receptor [K04229]
  GALR1 (123787540): galanin receptor 1 [K04230]
  GALR2 (123803187): galanin receptor 2 [K04231]
  GALR3 (123780581): galanin receptor 3 [K04232]
  F2RL1 (123791555): proteinase-activated receptor 2 isoform X1 [K04234]
  F2RL2 (123791557): coagulation factor II (thrombin) receptor-like 2 [K04235]
  F2RL3 (123780058): proteinase-activated receptor 4 isoform X1 [K04236]
  HCRTR1 (123782219): hypocretin (orexin) receptor 1 [K04238]
  HCRTR2 (123797390): hypocretin (orexin) receptor 2 [K04239]
  NPFFR1 (123783079): neuropeptide FF receptor 1 [K04240]
  UTS2R (123777951): urotensin 2 receptor [K04241]
  FSHR (123786108): follicle-stimulating hormone receptor isoform X1 [K04247]
  LHCGR (123785918): lutropin-choriogonadotropic hormone receptor [K04248]
  TSHR (123798926): thyrotropin receptor [K04249]
  PTGER1 (123801753): prostaglandin E2 receptor EP1 subtype [K04258]
  PTGER2 (123800669): prostaglandin E2 receptor EP2 subtype [K04259]
  PTGER3 (123795316): prostaglandin E2 receptor EP3 subtype isoform X1 [K04260]
  PTGER4 (123785506): prostaglandin E2 receptor EP4 subtype [K04261]
  PTGFR (123795282): prostaglandin F receptor [K04262]
  PTGIR (123778757): prostacyclin receptor [K04263]
  TBXA2R (123796832): thromboxane A2 receptor [K04264]
  ADORA1 (123785722): adenosine receptor A1 [K04265]
  ADORA2A (123795611): LOW QUALITY PROTEIN: adenosine receptor A2a [K04266]
  ADORA2B (123779774): adenosine receptor A2b [K04267]
  ADORA3 (123795073): adenosine receptor A3 isoform X1 [K04268]
  P2RY2 (123804186): P2Y purinoceptor 2 isoform X1 [K04269]
  P2RY1 (123801979): P2Y purinoceptor 1 [K04270]
  P2RY4 (123778332): P2Y purinoceptor 4 [K04271]
  P2RY6 (123804257): P2Y purinoceptor 6 [K04272]
  LPAR6 (123791848): lysophosphatidic acid receptor 6 [K04273]
  P2RY10 (123796630): P2Y purinoceptor 10 [K04274]
  123796631: P2Y purinoceptor 10 [K04274]
  LPAR4 (123796629): lysophosphatidic acid receptor 4 [K04275]
  CNR1 (123798570): cannabinoid receptor 1 [K04277]
  CNR2 (123782256): cannabinoid receptor 2 [K04278]
  PTAFR (123782396): platelet-activating factor receptor [K04279]
  GNRHR (123775890): gonadotropin-releasing hormone receptor [K04280]
  LOC123778685 (123778685): gonadotropin-releasing hormone receptor [K04280]
  LOC123797081 (123797081): thyrotropin-releasing hormone receptor [K04282]
  TRHR (123797788): thyrotropin-releasing hormone receptor [K04282]
  GHSR (123786462): growth hormone secretagogue receptor type 1 [K04284]
  MTNR1A (123784565): melatonin receptor type 1A [K04285]
  GPR50 (123787686): G protein-coupled receptor 50 [K04287]
  S1PR1 (123795148): sphingosine 1-phosphate receptor 1 [K04288]
  LPAR1 (123803378): LOW QUALITY PROTEIN: lysophosphatidic acid receptor 1 [K04289]
  S1PR3 (123776525): sphingosine 1-phosphate receptor 3 [K04290]
  LPAR2 (123779913): lysophosphatidic acid receptor 2 [K04291]
  S1PR2 (123777657): sphingosine 1-phosphate receptor 2 [K04292]
  S1PR4 (123796845): sphingosine 1-phosphate receptor 4 [K04293]
  LPAR3 (123795265): lysophosphatidic acid receptor 3 [K04294]
  S1PR5 (123777661): sphingosine 1-phosphate receptor 5 [K04295]
  LTB4R (123795740): leukotriene B4 receptor 1 [K04296]
  LTB4R2 (123795739): leukotriene B4 receptor 2 [K04297]
  P2RY14 (123802151): P2Y purinoceptor 14 [K04299]
  MAS1 (123797524): proto-oncogene Mas [K04303]
  RXFP1 (123793186): relaxin family peptide receptor 1 [K04306]
  RXFP2 (123791802): relaxin family peptide receptor 2 [K04307]
  PRLHR (123795851): prolactin releasing hormone receptor [K04314]
  MCHR1 (123780697): melanin-concentrating hormone receptor 1 [K04320]
  CYSLTR1 (123796898): cysteinyl leukotriene receptor 1 [K04322]
  CYSLTR2 (123791850): cysteinyl leukotriene receptor 2 [K04323]
  PTGDR (123800689): prostaglandin D2 receptor [K04332]
  CALCR (123789284): calcitonin receptor [K04576]
  CALCRL (123798118): calcitonin receptor-like [K04577]
  CRHR1 (123802993): corticotropin-releasing factor receptor 1 [K04578]
  CRHR2 (123789105): corticotropin-releasing factor receptor 2 isoform X1 [K04579]
  GIPR (123778738): gastric inhibitory polypeptide receptor isoform X1 [K04580]
  GLP1R (123784842): glucagon-like peptide 1 receptor [K04581]
  GLP2R (123792042): glucagon-like peptide 2 receptor [K04582]
  GCGR (123777932): glucagon receptor isoform X1 [K04583]
  GHRHR (123789098): growth hormone releasing hormone receptor [K04584]
  PTH1R (123779834): parathyroid hormone receptor 1 [K04585]
  PTH2R (123798258): parathyroid hormone receptor 2 [K04586]
  ADCYAP1R1 (123789095): pituitary adenylate cyclase-activating polypeptide type I receptor isoform X1 [K04587]
  SCTR (123796591): secretin receptor isoform X1 [K04588]
  VIPR1 (123792800): vasoactive intestinal peptide receptor 1 [K04589]
  VIPR2 (123788731): vasoactive intestinal polypeptide receptor 2 isoform X1 [K04590]
  GRM1 (123797395): metabotropic glutamate receptor 1 isoform X1 [K04603]
  GRM5 (123792340): metabotropic glutamate receptor 5 isoform X1 [K04604]
  GRM2 (123798711): metabotropic glutamate receptor 2 [K04605]
  GRM3 (123789339): metabotropic glutamate receptor 3 [K04606]
  GRM4 (123791069): metabotropic glutamate receptor 4 [K04607]
  GRM6 (123790601): metabotropic glutamate receptor 6 [K04608]
  GRM7 (123799172): metabotropic glutamate receptor 7 [K04609]
  GRM8 (123788996): metabotropic glutamate receptor 8 [K04610]
  GABBR2 (123781213): LOW QUALITY PROTEIN: gamma-aminobutyric acid type B receptor subunit 2 [K04615]
  GABBR1 (123796436): gamma-aminobutyric acid type B receptor subunit 1 [K04615]
  GPR156 (123784020): gamma-aminobutyric acid type B receptor-like [K04617]
  CHRNA1 (123794103): nicotinic acetylcholine receptor alpha-1 [K04803]
  CHRNA2 (123777434): nicotinic acetylcholine receptor alpha-2 [K04804]
  CHRNA3 (123796865): nicotinic acetylcholine receptor alpha-3 [K04805]
  CHRNA4 (123790911): nicotinic acetylcholine receptor alpha-4 [K04806]
  CHRNA5 (123796866): nicotinic acetylcholine receptor alpha-5 [K04807]
  CHRNA6 (123780322): nicotinic acetylcholine receptor alpha-6 [K04808]
  LOC123790761 (123790761): nicotinic acetylcholine receptor alpha-7 [K04809]
  CHRNA9 (123804101): nicotinic acetylcholine receptor alpha-9 [K04810]
  CHRNA10 (123782558): nicotinic acetylcholine receptor alpha-10 [K04811]
  CHRNB1 (123792146): nicotinic acetylcholine receptor beta-1 [K04812]
  CHRNB2 (123783711): nicotinic acetylcholine receptor beta-2 [K04813]
  CHRNB3 (123780329): nicotinic acetylcholine receptor beta-3 [K04814]
  CHRNB4 (123796864): nicotinic acetylcholine receptor beta-4 [K04815]
  CHRND (123790120): nicotinic acetylcholine receptor delta [K04816]
  CHRNE (123787824): nicotinic acetylcholine receptor epsilon [K04817]
  CHRNG (123790119): nicotinic acetylcholine receptor gamma [K04818]
  NMUR1 (123790068): neuromedin U receptor 1 [K05052]
  NMUR2 (123788610): neuromedin U receptor 2 [K05053]
  MCHR2 (123798493): melanin-concentrating hormone receptor 2 [K05054]
  LEPR (123795343): leptin receptor isoform X1 [K05062]
  GHR (123785520): growth hormone receptor isoform X1 [K05080]
  PRLR (123785469): prolactin receptor isoform X1 [K05081]
  GABRA3 (123786534): gamma-aminobutyric acid receptor subunit alpha-3 [K05175]
  GABRA6 (123788562): gamma-aminobutyric acid receptor subunit alpha-6 [K05175]
  GABRA1 (123788631): gamma-aminobutyric acid receptor subunit alpha-1 [K05175]
  GABRA5 (123790821): gamma-aminobutyric acid receptor subunit alpha-5 [K05175]
  GABRA2 (123804037): gamma-aminobutyric acid receptor subunit alpha-2 isoform X1 [K05175]
  GABRA4 (123804077): gamma-aminobutyric acid receptor subunit alpha-4 [K05175]
  GABRB2 (123788560): gamma-aminobutyric acid receptor subunit beta-2 isoform X1 [K05181]
  GABRB3 (123790822): gamma-aminobutyric acid receptor subunit beta-3 [K05181]
  GABRD (123796119): gamma-aminobutyric acid receptor subunit delta isoform X1 [K05184]
  GABRE (123787685): gamma-aminobutyric acid receptor subunit epsilon [K05185]
  GABRG2 (123788563): gamma-aminobutyric acid receptor subunit gamma-2 isoform X1 [K05186]
  GABRG3 (123790746): gamma-aminobutyric acid receptor subunit gamma-3 [K05186]
  GABRG1 (123804041): gamma-aminobutyric acid receptor subunit gamma-1 [K05186]
  GABRP (123788634): gamma-aminobutyric acid receptor subunit pi [K05189]
  GABRR3 (123784331): LOW QUALITY PROTEIN: gamma-aminobutyric acid receptor subunit rho-3 [K05190]
  GABRR2 (123798562): gamma-aminobutyric acid receptor subunit rho-2 [K05190]
  GABRR1 (123798601): gamma-aminobutyric acid receptor subunit rho-1 isoform X1 [K05190]
  GABRQ (123786529): gamma-aminobutyric acid receptor subunit theta [K05192]
  GLRA1 (123803677): glycine receptor subunit alpha-1 [K05193]
  GLRA2 (123787929): glycine receptor alpha-2 [K05194]
  GLRA3 (123793542): glycine receptor alpha-3 [K05195]
  GLRB (123793192): glycine receptor subunit beta [K05196]
  GRIA1 (123788517): glutamate receptor 1 isoform X1 [K05197]
  GRIA2 (123793191): glutamate receptor 2 [K05198]
  GRIA3 (123797198): LOW QUALITY PROTEIN: glutamate receptor 3 [K05199]
  GRIA4 (123792514): glutamate receptor 4 isoform X1 [K05200]
  GRIK1 (123784358): glutamate receptor, ionotropic kainate 1 [K05201]
  GRIK2 (123798529): glutamate receptor, ionotropic kainate 2 [K05202]
  GRIK3 (123782416): glutamate receptor, ionotropic kainate 3 [K05203]
  GRIK4 (123792669): glutamate receptor, ionotropic kainate 4 [K05204]
  GRIK5 (123779168): glutamate receptor, ionotropic kainate 5 [K05205]
  GRID1 (123783099): glutamate receptor delta-1 subunit [K05206]
  GRID2 (123788519): glutamate receptor delta-2 subunit [K05207]
  GRIN1 (123796318): glutamate receptor ionotropic, NMDA 1 isoform X1 [K05208]
  GRIN2A (123783633): glutamate receptor ionotropic, NMDA 2A [K05209]
  GRIN2B (123781746): glutamate receptor ionotropic, NMDA 2B [K05210]
  GRIN2C (123803192): glutamate receptor ionotropic, NMDA 2C [K05211]
  GRIN2D (123776356): glutamate receptor ionotropic, NMDA 2D [K05212]
  GRIN3A (123781021): glutamate receptor ionotropic, NMDA 3A isoform X1 [K05213]
  GRIN3B (123793962): glutamate receptor ionotropic, NMDA 3B [K05214]
  P2RX2 (123803880): P2X purinoceptor 2 [K05216]
  P2RX3 (123785311): P2X purinoceptor 3 [K05217]
  P2RX4 (123779281): P2X purinoceptor 4 [K05218]
  P2RX5 (123776993): P2X purinoceptor 5 [K05219]
  P2RX7 (123779276): P2X purinoceptor 7 [K05220]
  P2RX6 (123793936): P2X purinoceptor 6 [K05221]
  TRPV1 (123776990): transient receptor potential cation channel subfamily V member 1 isoform X1 [K05222]
  NMB (123802403): neuromedin B [K05223]
  GRP (123787520): gastrin-releasing peptide [K05224]
  APLN (123789883): apelin [K05225]
  CCK (123792783): cholecystokinin [K05226]
  EDN3 (123803296): endothelin-3 isoform X1 [K05227]
  POMC (123799779): pro-opiomelanocortin [K05228]
  PMCH (123780600): pro-melanin-concentrating hormone [K05229]
  NPY (123789581): pro-neuropeptide Y [K05232]
  PYY (123803225): peptide YY [K05233]
  PPY (123802905): pancreatic polypeptide [K05234]
  NTS (123780837): neurotensin [K05235]
  SST (123801303): somatostatin [K05237]
  123779089: cortistatin [K05238]
  TAC1 (123789602): tachykinin 1 [K05239]
  TAC3 (123787307): tachykinin 3 [K05240]
  TAC4 (123776823): tachykinin 4 [K05241]
  AVP (123800532): arginine vasopressin [K05242]
  OXT (123800524): oxytocin-neurophysin 1 [K05243]
  GAL (123778523): galanin [K05244]
  HCRT (123781808): hypocretin (orexin) neuropeptide [K05246]
  NPFF (123794690): neuropeptide FF-amide peptide [K05247]
  UTS2 (123796086): urotensin 2 [K05248]
  NMU (123804069): neuromedin U [K05249]
  123799532: follitropin subunit beta [K05250]
  TSHB (123794929): thyrotropin subunit beta [K05251]
  GNRH1 (123777375): progonadoliberin-1 [K05252]
  123799117: gonadotropin-releasing hormone [K05252]
  TRH (123802002): thyrotropin-releasing hormone [K05253]
  GHRL (123799232): appetite-regulating hormone [K05254]
  CRH (123786694): corticoliberin [K05256]
  UCN2 (123779853): urocortin 2/3 [K05257]
  UCN3 (123802296): urocortin 2/3 [K05257]
  GIP (123802885): gastric inhibitory polypeptide [K05258]
  GCG (123782958): pro-glucagon [K05259]
  GHRH (123796931): growth hormone-releasing hormone [K05260]
  PTH (123791634): parathyroid hormone [K05261]
  ADCYAP1 (123782079): pituitary adenylate cyclase-activating polypeptide [K05262]
  SCT (123775461): secretin [K05263]
  VIP (123797396): VIP peptides [K05264]
  MLN (123791045): motilin [K05265]
  MLNR (123791792): motilin receptor [K05266]
  NPB (123777896): preproneuropeptide B [K05267]
  NPBWR1 (123786807): neuropeptides B/W receptor 1 [K05268]
  PRLH (123790113): prolactin-releasing peptide [K05269]
  LEP (123789555): leptin [K05424]
  GH1 (123803168): somatotropin [K05438]
  PRL (123791081): prolactin [K05439]
  THRA (123781826): thyroid hormone receptor alpha [K05547]
  TSPO (123780754): translocator protein isoform X1 [K05770]
  TSPO2 (123802815): translocator protein 2 isoform X1 [K05770]
  NR3C1 (123790201): glucocorticoid receptor [K05771]
  DRD5 (123775803): D(1B) dopamine receptor [K05840]
  IAPP (123781768): islet amyloid polypeptide [K08039]
  THRB (123788328): thyroid hormone receptor beta [K08362]
  KISS1R (123794050): KISS1 receptor [K08374]
  NPFFR2 (123789407): neuropeptide FF receptor 2 [K08375]
  NPSR1 (123789572): neuropeptide S receptor [K08376]
  NPBWR2 (123790883): neuropeptides B/W receptor 2 [K08377]
  P2RY8 (123802774): P2Y purinoceptor 8 [K08386]
  P2RY13 (123802169): P2Y purinoceptor 13 [K08388]
  RXFP3 (123785555): relaxin family peptide receptor 3 [K08397]
  LHB (123776350): lutropin subunit beta [K08521]
  CGA (123776172): glycoprotein hormones alpha chain [K08522]
  AGT (123783095): angiotensinogen [K09821]
  123791638: calcitonin receptor-stimulating peptide 2-like [K12332]
  123791639: calcitonin receptor-stimulating peptide 2-like [K12332]
  ADM (123786567): adrenomedullin [K12333]
  PDYN (123800499): proenkephalin-B [K15840]
  EDN1 (123801589): endothelin-1 [K16366]
  EDN2 (123793656): endothelin-2 [K16367]
  PGRMC1 (123785095): LOW QUALITY PROTEIN: membrane-associated progesterone receptor component 1 [K17278]
  PGRMC2 (123793289): membrane-associated progesterone receptor component 2 [K17278]
  PENK (123786717): proenkephalin-A [K18832]
  RLN1 (123776475): relaxin 1/2 [K21998]
  INSL3 (123779996): insulin-like 3 [K21999]
  RLN3 (123801743): relaxin 3 [K22000]
  INSL5 (123794985): insulin-like 5 [K22001]
  KISS1 (123785851): metastasis-suppressor KiSS-1 [K23140]
  UCN (123799912): urocortin [K23142]
  PTH2 (123776332): tuberoinfundibular peptide of 39 residues [K23143]
  SLURP1 (123796464): secreted Ly-6/uPAR-related protein 1 [K23681]
  SLURP2 (123796467): secreted Ly-6/uPAR-related protein 2 [K23682]
  UTS2B (123801267): urotensin-2B [K24267]
  APELA (123793174): apelin receptor early endogenous ligand [K25355]
  LYPD6 (123782173): Ly-6/uPAR domain-containing protein 6 [K25367]
  LYPD6B (123782179): Ly-6/uPAR domain-containing protein 6B [K25368]
  LYNX1 (123796466): Ly-6/neurotoxin-like protein 1 [K25369]
  GPHB5 (123800721): glycoprotein hormone beta-5 [K25484]
  NMS (123776060): neuromedin S [K25690]
  NPS (123800002): neuropeptide S [K25691]
  NPVF (123789156): pro-FMRFamide-related neuropeptide VF [K25692]
  SPX (123801668): spexin [K25694]
  PAQR9 (123802612): membrane progestin receptor epsilon [K26170]
  OGFR (123790535): opioid growth factor receptor [K27951]
  OGFRL1 (123796121): opioid growth factor receptor [K27951]

Name of this pathway: Neuroactive ligand-receptor interaction - Ursus americanus (American black bear)
KEGG pathway uar04080
Class: Environmental Information Processing > Signaling molecules and interaction
